# Folate biosynthesis - Rickettsia sp. MEAM1 (Bemisia tabaci)
KEGG pathway ric00790
Organism: Rickettsia sp. MEAM1 (Bemisia tabaci) (Prokaryotes > Bacteria > Alphaproteobacteria > Rickettsia)
Genes are placed on KEGG's reference pathway by orthology. The organism may not use every step.
Only part of this genome's gene assignments is listed here.
Class: Metabolism > Metabolism of cofactors and vitamins

PreQ1 biosynthesis, GTP => 7-Aminomethyl-7-deazaguanine (module M00988, complete in this genome):
(1) GTP => Formamidopyrimidine nucleoside triphosphate. GTP + H2O <=> Formamidopyrimidine nucleoside triphosphate (R00428, EC 3.5.4.16). Catalysed by GTP cyclohydrolase IA: BA173_01265.
(2) Formamidopyrimidine nucleoside triphosphate => 2,5-Diaminopyrimidine nucleoside triphosphate. Formamidopyrimidine nucleoside triphosphate + H2O <=> 2,5-Diaminopyrimidine nucleoside triphosphate + Formate (R05046, EC 3.5.4.16). Catalysed by GTP cyclohydrolase IA: BA173_01265.
(3) 2,5-Diaminopyrimidine nucleoside triphosphate <=> 2,5-Diamino-6-(5'-triphosphoryl-3',4'-trihydroxy-2'-oxopentyl)-amino-4-oxopyrimidine (R05048, EC 3.5.4.16). Catalysed by GTP cyclohydrolase IA: BA173_01265.
(4) 2,5-Diamino-6-(5'-triphosphoryl-3',4'-trihydroxy-2'-oxopentyl)-amino-4-oxopyrimidine => 7,8-Dihydroneopterin 3'-triphosphate. 7,8-Dihydroneopterin 3'-triphosphate + H2O <=> 2,5-Diamino-6-(5'-triphosphoryl-3',4'-trihydroxy-2'-oxopentyl)-amino-4-oxopyrimidine (R04639, EC 3.5.4.16). Catalysed by GTP cyclohydrolase IA: BA173_01265.
(5) 7,8-Dihydroneopterin 3'-triphosphate => 6-Carboxy-5,6,7,8-tetrahydropterin. 7,8-Dihydroneopterin 3'-triphosphate + H2O <=> 6-Carboxy-5,6,7,8-tetrahydropterin + Acetaldehyde + Triphosphate (R09959, EC 4.1.2.50). Catalysed by 6-pyruvoyltetrahydropterin/6-carboxytetrahydropterin synthase: BA173_05205.
(6) 6-Carboxy-5,6,7,8-tetrahydropterin => 7-Carboxy-7-carbaguanine. 6-Carboxy-5,6,7,8-tetrahydropterin <=> 7-Carboxy-7-carbaguanine + Ammonia (R10002, EC 4.3.99.3). Catalysed by 7-carboxy-7-deazaguanine synthase: BA173_06010.
(7) 7-Carboxy-7-carbaguanine => 7-Cyano-7-carbaguanine. 2 ATP + Ammonia + 7-Carboxy-7-carbaguanine <=> 2 AMP + 2 Diphosphate + 7-Cyano-7-carbaguanine (R09978, EC 6.3.4.20). Catalysed by 7-cyano-7-deazaguanine synthase: BA173_00410.
(8) 7-Cyano-7-carbaguanine => 7-Aminomethyl-7-carbaguanine. 7-Aminomethyl-7-carbaguanine + 2 NADP+ <=> 7-Cyano-7-carbaguanine + 2 NADPH + 2 H+ (R07605, EC 1.7.1.13). Catalysed by 7-cyano-7-deazaguanine reductase: BA173_01600.

Further reactions:
Dihydropteroate => Dihydrofolate. ATP + Dihydropteroate + L-Glutamate <=> ADP + Orthophosphate + Dihydrofolate (R02237, EC 6.3.2.12, 6.3.2.17). Catalysed by dihydrofolate synthase / folylpolyglutamate synthase: BA173_04565.
7,8-Dihydroneopterin 3'-triphosphate => 6-Pyruvoyltetrahydropterin. 7,8-Dihydroneopterin 3'-triphosphate <=> 6-Pyruvoyltetrahydropterin + Triphosphate (R04286, EC 4.2.3.12). Catalysed by 6-pyruvoyltetrahydropterin/6-carboxytetrahydropterin synthase: BA173_05205.
Tetrahydrofolate <=> THF-L-glutamate. ATP + Tetrahydrofolate + L-Glutamate <=> ADP + Orthophosphate + THF-L-glutamate (R00942, EC 6.3.2.17). Catalysed by dihydrofolate synthase / folylpolyglutamate synthase: BA173_04565.
Tetrahydrobiopterin => 4a-Hydroxytetrahydrobiopterin. L-Phenylalanine + Tetrahydrobiopterin + Oxygen <=> L-Tyrosine + 4a-Hydroxytetrahydrobiopterin (R07211, EC 1.14.16.1). Catalysed by phenylalanine-4-hydroxylase: BA173_03960.
4a-Hydroxytetrahydrobiopterin => Dihydrobiopterin. 4a-Hydroxytetrahydrobiopterin <=> Dihydrobiopterin + H2O (R04734, EC 4.2.1.96). Catalysed by 4a-hydroxytetrahydrobiopterin dehydratase: BA173_03965.
THF-polyglutamate <=> THF-polyglutamate. ATP + THF-polyglutamate(n) + L-Glutamate <=> ADP + Orthophosphate + THF-polyglutamate(n+1) (R04241, EC 6.3.2.17). Catalysed by dihydrofolate synthase / folylpolyglutamate synthase: BA173_04565.

Modules complete in this genome:
PreQ1 biosynthesis, GTP => 7-Aminomethyl-7-deazaguanine (M00988)
